Siroheme biosynthesis in Tessaracoccus aquimaris

Class: Porphyrin-containing compound metabolism. Proteins placed by automatic annotation (unreviewed entries).

Sub-pathway: sirohydrochlorin from precorrin-2
Step 1 of 1: precorrin-2 dehydrogenase (EC 1.3.1.76). Genes: BW730_00500 (A0A1Q2CJG6), BW730_07235 (A0A1Q2CMN1)
  precorrin-2 + NAD(+) = sirohydrochlorin + NADH + 2 H(+) [RHEA:15613]
